Protein biosynthesis > translation initiation > Pre-Initiation Complex (PIC) module > eIF2 Met-tRNA binding factor activity > eIF2-GDP recycling complex (eIF2B) > component eIF2B-alpha
Chlamydomonas reinhardtii, MapMan bin assignment (PLAZA 5.0)

Identifier: 17.4.1.2.3.1
Parent bin: Protein biosynthesis > translation initiation > Pre-Initiation Complex (PIC) module > eIF2 Met-tRNA binding factor activity > eIF2-GDP recycling complex (eIF2B)

Genes assigned to this bin (1):
- CHLRE_16g687518v5 (uncharacterized protein)
